One subsystem of Path2Models BMID000000141621, a genome-scale metabolic model of Pyrobaculum arsenaticum (strain DSM 13514 / JCM 11321): 1 reaction and 1 gene.
The model assigns no subsystems; reactions are grouped by the KEGG pathway of their KEGG reaction, so a group may be only a fragment of its pathway. Arrows are two-way because the pipeline did not curate directions.

reaction | equation | compartment | EC | gene rule | PMID
R05976_c | Dolichyl diphosphate + MNXM9288 <=> Protein asparagine + MNXM9308 | intracellular | 2.4.99.18 | PARS_RS09000 | -

Subsystem: Various types of N-glycan biosynthesis